Purine nucleoside salvage in Pseudocercospora fuligena

Class: Purine metabolism. Proteins placed by automatic annotation (unreviewed entries).

Member: purine-nucleoside phosphorylase (EC 2.4.2.1). Genes: HII31_13334 (A0A8H6R500)
  a purine D-ribonucleoside + phosphate = a purine nucleobase + alpha-D-ribose 1-phosphate [RHEA:19805]
